Pathway: D-Amino acid metabolism - Novilysobacter luteus
KEGG pathway llz00470
Organism: Novilysobacter luteus (Prokaryotes > Bacteria > other Gammaproteobacteria > Novilysobacter)
The steps and any description are KEGG's general ones. This genome's genes are matched to them by orthology.
Class: Metabolism > Metabolism of other amino acids

## Reactions
L-Alanine <=> D-Alanine (R00401, EC 5.1.1.1). Catalysed by alanine racemase: alr1 (LYB30171_01446).
D-Alanine => D-Alanyl-D-alanine. ATP + 2 D-Alanine <=> ADP + Orthophosphate + D-Alanyl-D-alanine (R01150, EC 6.3.2.4). Catalysed by D-alanine-D-alanine ligase: ddlB (LYB30171_02231).
D-Glutamine => D-Glutamate. D-Glutamine + H2O <=> D-Glutamate + Ammonia (R01579, EC 3.5.1.2). Catalysed by glutaminase: glsA (LYB30171_01146).
N-Acetyl-D-glutamate <=> N-Acetyl-L-glutamate (R13097, EC 5.1.1.25). Catalysed by L-Ala-D/L-Glu epimerase / N-acetyl-D-glutamate racemase: LYB30171_01022.
D-Phenylalanine => Phenylpyruvate. D-Phenylalanine + H2O + Quinone <=> Phenylpyruvate + Ammonia + Hydroquinone (R01374, EC 1.4.5.1). Catalysed by D-amino-acid dehydrogenase: dadA (LYB30171_01956).
LL-2,6-Diaminoheptanedioate <=> meso-2,6-Diaminoheptanedioate (R02735, EC 5.1.1.7). Catalysed by diaminopimelate epimerase: dcsC (LYB30171_02422).
meso-2,6-Diaminoheptanedioate => L-Lysine. meso-2,6-Diaminoheptanedioate <=> L-Lysine + CO2 (R00451, EC 4.1.1.20). Catalysed by bifunctional diaminopimelate decarboxylase / aspartate kinase: lysA (LYB30171_00858).
